S-adenosyl-L-methionine biosynthesis in Corynebacterium sanguinis

Class: Amino-acid biosynthesis. Proteins placed by automatic annotation (unreviewed entries).

Sub-pathway: S-adenosyl-L-methionine from L-methionine
Step 1 of 1: methionine adenosyltransferase (EC 2.5.1.6). Genes: metK (H0H28_09765, A0A6C1TYK2)
  L-methionine + ATP + H2O = S-adenosyl-L-methionine + phosphate + diphosphate [RHEA:21080]
